Organism: Homo sapiens
Evidence: text mining, prediction, high-throughput screens or automatic expansion of pathway diagrams; not curated as such by hand

Text-mined or predicted regulation:
- NFKB1 complex induces transcription of [this gene product] [ExTRI; PMID 18212740]
- NFKB1+NFKB2 complex induces transcription of [this gene product] [ExTRI; PMID 18212740]
- NFKB1+REL complex induces transcription of [this gene product] [ExTRI; PMID 18212740]
- NFKB1+RELA complex induces transcription of [this gene product] [ExTRI; PMID 18212740]
- NFKB1+RELB complex induces transcription of [this gene product] [ExTRI; PMID 18212740]
- NFKB2 complex induces transcription of [this gene product] [ExTRI; PMID 18212740]
- NFKB2+REL complex induces transcription of [this gene product] [ExTRI; PMID 18212740]
- NFKB2+RELA complex induces transcription of [this gene product] [ExTRI; PMID 18212740]
- NFKB2+RELB complex induces transcription of [this gene product] [ExTRI; PMID 18212740]
- REL complex induces transcription of [this gene product] [ExTRI; PMID 18212740]
- RELA complex induces transcription of [this gene product] [ExTRI; PMID 18212740]
- RELA+RELB complex induces transcription of [this gene product] [ExTRI; PMID 18212740]
- RELB complex induces transcription of [this gene product] [ExTRI; PMID 18212740]
- REL+RELA complex induces transcription of [this gene product] [ExTRI; PMID 18212740]
- REL+RELB complex induces transcription of [this gene product] [ExTRI; PMID 18212740]
- Transcription factors without a cited paper, each regulates transcription of [this gene product]: CEBPA, TP53 [PAZAR, DoRothEA confidence D]; NFATC1 [JASPAR, ReMap, DoRothEA confidence C]; NRF1, ZNF274 [ENCODE-proximal]; ZFX [ReMap, DoRothEA confidence D]

Target: CPNE1
Identifier: Q99829
Protein name: Copine-1